7-cyano-7-deazaguanine biosynthesis in Clostridium pasteurianum DSM 525 = ATCC 6013

Class: Purine metabolism. Proteins placed by automatic annotation (unreviewed entries).

Member: 6-carboxytetrahydropterin synthase (EC 4.1.2.50). Genes: queD (CLPA_c05390, A0A0H3J005)
  7,8-dihydroneopterin 3'-triphosphate + H2O = 6-carboxy-5,6,7,8-tetrahydropterin + triphosphate + acetaldehyde + 2 H(+) [RHEA:27966]
Member: 7-carboxy-7-deazaguanine synthase (EC 4.3.99.3). Genes: queE (CLPA_c05400, A0A0H3J6Q1)
  6-carboxy-5,6,7,8-tetrahydropterin + H(+) = 7-carboxy-7-carbaguanine + NH4(+) [RHEA:27974]
Member: 7-cyano-7-deazaguanine synthase (EC 6.3.4.20). Genes: queC (CLPA_c15720, A0A0H3J462)
  7-carboxy-7-carbaguanine + NH4(+) + 2 ATP = 7-cyano-7-carbaguanine + 2 AMP + 2 diphosphate + 2 H(+) [RHEA:27982]
